Organism: Allocoleopsis franciscana PCC 7113, genome GCF_000317515.1 (Cyanobacteriota); 7 of 8 orthologous groups of one pathway present.

- Zwf, Glucose-6-phosphate dehydrogenase (COG0364; EC 1.1.1.49): MIC7113_RS25060 (WP_015185000.1, 509 aa)
- Pgl, 6-phosphogluconolactonase (COG0363; EC 3.1.1.31): MIC7113_RS06390 (WP_015181360.1, 257 aa), MIC7113_RS06565 (WP_015181396.1, 240 aa)
- Gnd, 6-phosphogluconate dehydrogenase (COG0362; EC 1.1.1.44): MIC7113_RS17010 (WP_015183400.1, 482 aa)
- Rpe, Ribulose-5-phosphate 3-epimerase (COG0036; EC 5.1.3.1): MIC7113_RS05885 (WP_015181260.1, 235 aa)
- RpiA, Ribose 5-phosphate isomerase A (COG0120; EC 5.3.1.6): MIC7113_RS00260 (WP_015180161.1, 236 aa)
- TktA, Transketolase (COG0021; EC 2.2.1.1): MIC7113_RS01715 (WP_015180446.1, 670 aa)
- TalB, Transaldolase (COG0176; EC 2.2.1.2): MIC7113_RS08890 (WP_015181840.1, 239 aa), MIC7113_RS25065 (WP_015185001.1, 385 aa)
Not found in this genome: RpiB (COG0698)

Pathway or system: Pentose phosphate pathway.
